EMBL GEMs Alloactinosynnema album CPCC 201030: Valine, leucine, and isoleucine metabolism
Organism: Alloactinosynnema album CPCC 201030
18 reactions and 19 genes.
The model file names no subsystems; reactions are grouped by the subsystem or pathway that their identifiers have in BiGG, VMH, KEGG or MetaCyc, so a group may be only a fragment of its pathway.

1. 3-hydroxyisobutyryl-CoA hydrolase, EC 3.1.2.4
   H2O + (S)-3-Hydroxyisobutyryl-CoA => CoA + H+ + 3-Hydroxy-2-methylpropanoate  (cytosol)

2. 3-hydroxyisobutyrate dehydrogenase, EC 1.1.1.35
   NAD+ + 3-Hydroxy-2-methylpropanoate => H+ + NADH + (S)-Methylmalonate semialdehyde  (cytosol)

3. Acetolactate synthase, EC 2.2.1.6
   H+ + 2 Pyruvate => (S)-2-Acetolactate + CO2  (cytosol)
   Genes: (WP_091370765.1 and WP_091371379.1) or (WP_091371379.1 and WP_091372000.1) or (WP_091371379.1 and WP_091374259.1)

4. Acyl CoA dehydrogenase  isobutyryl CoA, EC 1.3.99.2
   O2 + 2 Isobutyryl-CoA => 2 H2O + 2 2-Methylprop-2-enoyl-CoA  (cytosol)
   Genes: WP_091381744.1 or WP_091383036.1

5. Dihydroxy-acid dehydratase (2,3-dihydroxy-3-methylbutanoate), EC 4.2.1.9
   (R)-2,3-Dihydroxy-3-methylbutanoate => 3-Methyl-2-oxobutanoate + H2O  (cytosol)
   Genes: WP_091370761.1 or WP_091379413.1

6. 2-isopropylmalate synthase, EC 2.3.3.13
   3-Methyl-2-oxobutanoate + Acetyl-CoA + H2O => 3-Carboxy-3-hydroxy-4-methylpentanoate + CoA + H+  (cytosol)
   Genes: WP_091370786.1 or WP_091380202.1

7. 2-isopropylmalate hydratase, EC 4.2.1.33
   2-Isopropylmaleate + H2O <=> 3-Carboxy-3-hydroxy-4-methylpentanoate  (cytosol)
   Genes: WP_091370828.1 and WP_091370829.1

8. Valine transaminase, EC 2.6.1.6
   2-Oxoglutarate + L-Valine <=> 3-Methyl-2-oxobutanoate + L-Glutamate  (cytosol)
   Genes: WP_091371782.1 or WP_091377430.1 or WP_091574657.1

9. Isoleucine transaminase, EC 2.6.1.42
   2-Oxoglutarate + L-Isoleucine <=> (S)-3-Methyl-2-oxopentanoate + L-Glutamate  (cytosol)
   Genes: WP_091371782.1 or WP_091377430.1 or WP_091574657.1

10. Leucine transaminase, EC 2.6.1.67
   2-Oxoglutarate + L-Leucine <=> 4-Methyl-2-oxopentanoate + L-Glutamate  (cytosol)
   Genes: WP_091371782.1 or WP_091574657.1

11. Leucine transaminase (irreversible), EC 2.6.1.67
   4-Methyl-2-oxopentanoate + L-Glutamate => 2-Oxoglutarate + L-Leucine  (cytosol)
   Genes: WP_091377430.1 or WP_091574657.1

12. 3-isopropylmalate dehydrogenase, EC 1.1.1.85
   3-Carboxy-2-hydroxy-4-methylpentanoate + NAD+ => 3-Carboxy-4-methyl-2-oxopentanoate + H+ + NADH  (cytosol)
   Genes: WP_091370778.1

13. 2-Oxo-4-methyl-3-carboxypentanoate decarboxylation, EC 1.1.1.85
   3-Carboxy-4-methyl-2-oxopentanoate + H+ => 4-Methyl-2-oxopentanoate + CO2  (cytosol)
   Genes: none (spontaneous)

14. 3-isopropylmalate dehydratase, EC 4.2.1.33
   3-Carboxy-2-hydroxy-4-methylpentanoate <=> 2-Isopropylmaleate + H2O  (cytosol)
   Genes: WP_091370828.1 and WP_091370829.1

15. L-threonine deaminase, EC 4.3.1.19
   L-Threonine => 2-Oxobutanoate + Ammonium  (cytosol)
   Genes: WP_091370735.1 or WP_091379634.1

16. 2-aceto-2-hydroxybutanoate synthase, EC 2.2.1.6
   2-Oxobutanoate + H+ + Pyruvate => (S)-2-Aceto-2-hydroxybutanoate + CO2  (cytosol)

17. Ketol-acid reductoisomerase (2-Acetolactate), EC 1.1.1.86
   (S)-2-Aceto-2-hydroxybutanoate + H+ + NADPH <=> (R)-2,3-Dihydroxy-3-methylpentanoate + NADP+  (cytosol)
   Genes: WP_091370767.1

18. Dihydroxy-acid dehydratase (2,3-dihydroxy-3-methylpentanoate), EC 4.2.1.9
   (R)-2,3-Dihydroxy-3-methylpentanoate => (S)-3-Methyl-2-oxopentanoate + H2O  (cytosol)
   Genes: WP_091370761.1 or WP_091379413.1